One subsystem of EMBL GEMs Teredinibacter turnerae T7901, a genome-scale metabolic model of Teredinibacter turnerae T7901: 3 reactions and 1 gene.
The model file names no subsystems; reactions are grouped by the subsystem or pathway that their identifiers have in BiGG, VMH, KEGG or MetaCyc, so a group may be only a fragment of its pathway.

1. Flavodoxin : nadp reductase
   2 Flavodoxin reduced + H+ + NADH + 2 NADP+ ⇌ 2 Flavodoxin semi oxidized + NAD+ + 2 NADPH  (cytosol)

2. Cytochrome b Cytochrome c electron transfer
   Ferrocytochrome c C42H53FeN8O6S2 + Ferricytochrome c ⇌ Ferricytochrome b + Ferrocytochrome C  (cytosol)
   Genes: WP_049772840.1

3. Cytochrome b Menaquinone oxidoreductase
   Menaquinol 8 [cytosol] + 2 Ferricytochrome b [cytosol] → Menaquinone 8 [cytosol] + 2 H+ [periplasm] + 2 Ferrocytochrome c C42H53FeN8O6S2 [cytosol]

Subsystem: Energy Metabolism